NADH dehydrogenase in Isosphaera pallida ATCC 43644

Genome GCF_000186345.1 (Planctomycetota); 14 of 15 orthologous groups present.

- NuoB, NADH:ubiquinone oxidoreductase 20 kD subunit (chain B) or related Fe-S oxidoreductase (COG0377; EC 7.1.1.2): ISOP_RS03565 (WP_013563552.1, 247 aa)
- NuoD, NADH:ubiquinone oxidoreductase 49 kD subunit (chain D) (COG0649; EC 7.1.1.2): ISOP_RS03575 (WP_013563554.1, 413 aa)
- NuoK, NADH:ubiquinone oxidoreductase subunit 11 or 4L (chain K) (COG0713; EC 7.1.1.2): ISOP_RS19500 (WP_013566487.1, 152 aa)
- NuoA, NADH:ubiquinone oxidoreductase subunit 3 (chain A) (COG0838; EC 7.1.1.2): ISOP_RS23370 (WP_311411423.1, 199 aa)
- NuoJ, NADH:ubiquinone oxidoreductase subunit 6 (chain J) (COG0839; EC 7.1.1.2): ISOP_RS19505 (WP_013566488.1, 325 aa)
- NuoC, NADH:ubiquinone oxidoreductase 27 kD subunit (chain C) (COG0852; EC 7.1.1.2): ISOP_RS03570 (WP_013563553.1, 194 aa)
- NuoH, NADH:ubiquinone oxidoreductase subunit 1 (chain H) (COG1005; EC 7.1.1.2): ISOP_RS19515 (WP_013566490.1, 359 aa)
- NuoN, NADH:ubiquinone oxidoreductase subunit 2 (chain N) (COG1007; EC 7.1.1.2): ISOP_RS19485 (WP_013566484.1, 584 aa)
- NuoM, NADH:ubiquinone oxidoreductase subunit 4 (chain M) (COG1008; EC 7.1.1.2): ISOP_RS19490 (WP_013566485.1, 556 aa)
- NuoL, Membrane H+-translocase/NADH:ubiquinone oxidoreductase subunit 5 (chain L)/Multisubunit Na+/H+ antiporter, MnhA subunit (COG1009; EC 7.1.1.2): ISOP_RS04235 (WP_013563678.1, 525 aa), ISOP_RS19495 (WP_013566486.1, 684 aa)
- NuoG, NADH dehydrogenase/NADH:ubiquinone oxidoreductase 75 kD subunit (chain G) (COG1034; EC 7.1.1.2): ISOP_RS16835 (WP_013566010.1, 790 aa), ISOP_RS19520 (WP_013566491.1, 594 aa)
- NuoI, Formate hydrogenlyase subunit 6/NADH:ubiquinone oxidoreductase 23 kD subunit (chain I) (COG1143; EC 7.1.1.2): ISOP_RS01940 (WP_013563248.1, 257 aa), ISOP_RS03370 (WP_013563516.1, 587 aa), ISOP_RS19510 (WP_013566489.1, 201 aa)
- NuoF, NADH:ubiquinone oxidoreductase, NADH-binding 51 kD subunit (chain F) (COG1894; EC 7.1.1.2): ISOP_RS14260 (WP_013565528.1, 581 aa), ISOP_RS16830 (WP_261340020.1, 581 aa), ISOP_RS19525 (WP_013566492.1, 475 aa)
- NuoE, NADH:ubiquinone oxidoreductase 24 kD subunit (chain E) (COG1905; EC 7.1.1.2): ISOP_RS03580 (WP_013563555.1, 183 aa), ISOP_RS14260 (WP_013565528.1, 581 aa), ISOP_RS16830 (WP_261340020.1, 581 aa)
Not found in this genome: NDUFA12 (COG3761)
